Purine nucleotide biosynthesis in Musicola paradisiaca Ech703

Class: Purine metabolism. Proteins placed by automatic annotation (unreviewed entries).

Other members. Genes: purR (Dd703_1683, C6C4A6)
